Organism: Cryobacterium psychrophilum. Proteins placed by automatic annotation (unreviewed entries).

Sub-pathway: CDP-diacylglycerol from sn-glycerol 3-phosphate
Step 3 of 3: phosphatidate cytidylyltransferase (EC 2.7.7.41). Genes: E3T53_09745 (A0A4Y8KMN0)
  a 1,2-diacyl-sn-glycero-3-phosphate + CTP + H(+) = a CDP-1,2-diacyl-sn-glycerol + diphosphate [RHEA:16229]

Pathway: CDP-diacylglycerol biosynthesis (phospholipid metabolism) in Cryobacterium psychrophilum.
